One subsystem of AGORA2 Parapedobacter koreensis Jip14, a genome-scale metabolic model of Parapedobacter koreensis Jip14, version 2.01: 19 reactions and 22 genes.
Reactions are grouped by the subsystem they have in other AGORA2 strains.

1. 1-Pyrroline-4-hydroxy-2-carboxylate aminohydrolase (decyclizing), EC 3.5.4.22
   1-Pyrroline-4-hydroxy-2-carboxylate + H2O + H+ <=> 2,5-Dioxopentanoate + Ammonium  (cytoplasm)
   Genes: Parapedobacter_koreensis_Jip14__.RAST.CDS.1158

2. trans-4-Hydroxy-L-proline 2-epimerase, EC 5.1.1.8
   trans-4-hydroxy-L-proline <=> cis-4-Hydroxy-D-proline  (cytoplasm)
   Genes: Parapedobacter_koreensis_Jip14__.RAST.CDS.1160

3. 5-deoxyadenosine nuclosidase
   5-Deoxyadenosine + H2O => 5-deoxyribose + Adenine  (cytoplasm)

4. acetylglutamate kinase, EC 2.7.2.8
   N-acetyl-L-glutamate(2-) + ATP => N-acetyl-L-gamma-glutamyl phosphate(3-) + ADP  (cytoplasm)
   Genes: Parapedobacter_koreensis_Jip14__.RAST.CDS.1185

5. acetylornithine transaminase, EC 2.6.1.11
   N(2)-acetyl-L-ornithine + 2-Oxoglutarate <=> 2-acetamido-5-oxopentanoate + L-glutamate  (cytoplasm)
   Genes: Parapedobacter_koreensis_Jip14__.RAST.CDS.1187

6. allophanate hydrolase, EC 3.5.1.54
   Allophanate + H2O + 3 H+ => 2 CO2 + 2 Ammonium  (cytoplasm)
   Genes: Parapedobacter_koreensis_Jip14__.RAST.CDS.3067 and Parapedobacter_koreensis_Jip14__.RAST.CDS.3066

7. amidase, EC 3.5.1.4
   4-Guanidinobutanamide + H2O => 4-Guanidinobutanoate + Ammonium  (cytoplasm)
   Genes: Parapedobacter_koreensis_Jip14__.RAST.CDS.1124

8. amidase, EC 3.5.1.4
   H2O + 2-Phenylacetamide => Ammonium + phenylacetate  (cytoplasm)
   Genes: Parapedobacter_koreensis_Jip14__.RAST.CDS.1124

9. amidase, EC 3.5.1.4
   Acetamide + H2O => Acetate + Ammonium  (cytoplasm)
   Genes: Parapedobacter_koreensis_Jip14__.RAST.CDS.1124

10. amidase, EC 3.5.1.4
   Acrylamide + H2O => acrylate + Ammonium  (cytoplasm)
   Genes: Parapedobacter_koreensis_Jip14__.RAST.CDS.1124

11. Arginine deiminase, EC 3.5.3.6
   L-arginine + H2O => L-citrulline + Ammonium  (cytoplasm)
   Genes: Parapedobacter_koreensis_Jip14__.RAST.CDS.2776

12. arginine decarboxylase, EC 4.1.1.19
   L-arginine + H+ => agmatinium(2+) + CO2  (cytoplasm)
   Genes: Parapedobacter_koreensis_Jip14__.RAST.CDS.2554

13. Agmantine deiminase, EC 3.5.3.12
   agmatinium(2+) + H2O => N-Carbamoylputrescine + Ammonium  (cytoplasm)
   Genes: Parapedobacter_koreensis_Jip14__.RAST.CDS.3530

14. L-Erythro-4-Hydroxyglutamate:2-Oxoglutarate Aminotransferase, EC 2.6.1.1
   2-Oxoglutarate + erythro-4-hydroxy-L-glutamate(1-) => 4-hydroxy-2-oxoglutarate(2-) + L-glutamate  (cytoplasm)
   Genes: Parapedobacter_koreensis_Jip14__.RAST.CDS.2739 or Parapedobacter_koreensis_Jip14__.RAST.CDS.4679 or Parapedobacter_koreensis_Jip14__.RAST.CDS.2504 or Parapedobacter_koreensis_Jip14__.RAST.CDS.2767 or Parapedobacter_koreensis_Jip14__.RAST.CDS.1251 or Parapedobacter_koreensis_Jip14__.RAST.CDS.3042 or Parapedobacter_koreensis_Jip14__.RAST.CDS.1641

15. 2-dehydro-3-deoxy-phosphogluconate aldolase, EC 4.1.2.14
   4-hydroxy-2-oxoglutarate(2-) <=> glyoxylate + Pyruvate  (cytoplasm)
   Genes: (Parapedobacter_koreensis_Jip14__.RAST.CDS.992 or Parapedobacter_koreensis_Jip14__.RAST.CDS.1686) and (Parapedobacter_koreensis_Jip14__.RAST.CDS.992 or Parapedobacter_koreensis_Jip14__.RAST.CDS.1686)

16. ornithine cyclodeaminase, EC 4.3.1.12
   Ornithine => Ammonium + L-proline  (cytoplasm)
   Genes: Parapedobacter_koreensis_Jip14__.RAST.CDS.1116

17. L-ProlineNADP+ 5-oxidoreductase, EC 1.5.1.2
   NADP+ + L-proline <=> 1-Pyrroline-5-carboxylate + 2 H+ + NADPH  (cytoplasm)
   Genes: Parapedobacter_koreensis_Jip14__.RAST.CDS.1184

18. L-ProlineNAD+ 5-Oxidoreductase, EC 1.5.1.2, 1.5.99.8
   NAD+ + L-proline => 1-Pyrroline-5-carboxylate + 2 H+ + NADH  (cytoplasm)
   Genes: Parapedobacter_koreensis_Jip14__.RAST.CDS.1184

19. ornithine transaminase, EC 2.6.1.13
   2-Oxoglutarate + Ornithine => L-Glutamate 5-semialdehyde + L-glutamate  (cytoplasm)
   Genes: Parapedobacter_koreensis_Jip14__.RAST.CDS.3153

Genes: Parapedobacter_koreensis_Jip14__.RAST.CDS.1158, Parapedobacter_koreensis_Jip14__.RAST.CDS.1160, Parapedobacter_koreensis_Jip14__.RAST.CDS.1185, Parapedobacter_koreensis_Jip14__.RAST.CDS.1187, Parapedobacter_koreensis_Jip14__.RAST.CDS.3530, Parapedobacter_koreensis_Jip14__.RAST.CDS.3067, Parapedobacter_koreensis_Jip14__.RAST.CDS.3066, Parapedobacter_koreensis_Jip14__.RAST.CDS.1124, Parapedobacter_koreensis_Jip14__.RAST.CDS.2776, Parapedobacter_koreensis_Jip14__.RAST.CDS.2554, Parapedobacter_koreensis_Jip14__.RAST.CDS.992, Parapedobacter_koreensis_Jip14__.RAST.CDS.1686, Parapedobacter_koreensis_Jip14__.RAST.CDS.2739, Parapedobacter_koreensis_Jip14__.RAST.CDS.4679, Parapedobacter_koreensis_Jip14__.RAST.CDS.2504, Parapedobacter_koreensis_Jip14__.RAST.CDS.2767, Parapedobacter_koreensis_Jip14__.RAST.CDS.1251, Parapedobacter_koreensis_Jip14__.RAST.CDS.3042, Parapedobacter_koreensis_Jip14__.RAST.CDS.1641, Parapedobacter_koreensis_Jip14__.RAST.CDS.1116, Parapedobacter_koreensis_Jip14__.RAST.CDS.3153, Parapedobacter_koreensis_Jip14__.RAST.CDS.1184

Subsystem: Arginine and proline metabolism